Organism: Faecalibacterium prausnitzii. Proteins placed by automatic annotation (unreviewed entries).

Sub-pathway: spermidine from putrescine
Step 1 of 1: spermidine synthase (EC 2.5.1.16). Genes: speE (FPPS064S07_01001, A0A564U5E5)
  S-adenosyl 3-(methylsulfanyl)propylamine + putrescine = S-methyl-5'-thioadenosine + spermidine + H(+) [RHEA:12721]

Pathway: spermidine biosynthesis (amine and polyamine biosynthesis) in Faecalibacterium prausnitzii.
